# Apelin signaling pathway - Takifugu flavidus (sansaifugu)
KEGG pathway tfs04371
Organism: Takifugu flavidus (sansaifugu) (Eukaryotes > Animals > Fishes > other Teleostei)
The steps and any description are KEGG's general ones. This genome's genes are matched to them by orthology.
Class: Environmental Information Processing > Signal transduction

Apelin is an endogenous peptide capable of binding the apelin receptor (APJ), which was originally described as an orphan G-protein-coupled receptor. Apelin and APJ are widely expressed in various tissues and organ systems. They are implicated in different key physiological processes such as angiogenesis, cardiovascular functions, cell proliferation and energy metabolism regulation. On the other hand, this ligand receptor couple is also involved in several pathologies including diabetes, obesity, cardiovascular disease and cancer.

## Interactions and regulation (reference wiring, genes placed by orthology)
The complex of notch3 + jag1b/130535202 [JAG1] induces expression of ccnd1.
apln/apela activates aplnr2/130517566 [APLNR]/130525850 [APLNR].
apln/apela represses expression of tgfbr1b and serpine1.
aplnr2/130517566 [APLNR]/130525850 [APLNR] binds gnai1 group (gnai1, gnai3, gnai2b, gnb1a, gnb1b, gnb2, gnb3a, gnb5b, gnb5a, gng3, gng5, gng7, gng8, gng10, gng12a, gng13b, gngt1, gngt2b, 130523857 [GNAI], 130536358 [GNAI], 130528053 [GNB3], 130528204 [GNB4], 130539937 [GNG2], 130534002 [GNG4], si:dkey-204f11.64, si:ch211-286b5.5, 130515592 [GNG12], 130528087 [GNG13]), gnb1a group (gnb1a, gnb1b, gnb2, gnb3a, gnb5b, gnb5a, gng3, gng5, gng7, gng8, gng10, gng12a, gng13b, gngt1, gngt2b, 130516731 [GNAQ], 130525942 [GNAQ], 130528053 [GNB3], 130528204 [GNB4], 130539937 [GNG2], 130534002 [GNG4], si:dkey-204f11.64, si:ch211-286b5.5, 130515592 [GNG12], 130528087 [GNG13]) and gna13b group (gna13b, gnb1a, gnb1b, gnb2, gnb3a, gnb5b, gnb5a, gng3, gng5, gng7, gng8, gng10, gng12a, gng13b, gngt1, gngt2b, 130530704 [GNA13], 130528053 [GNB3], 130528204 [GNB4], 130539937 [GNG2], 130534002 [GNG4], si:dkey-204f11.64, si:ch211-286b5.5, 130515592 [GNG12], 130528087 [GNG13]).
aplnr2/130517566 [APLNR]/130525850 [APLNR] indirectly induces expression of pik3c3/pik3r4.
gnai1 group activates pik3cg group (pik3cg, pik3r5, si:rp71-17i16.5, 130527609 [PIK3R5_6]) and prkcea/130534076 [PRKCE].
gnai1 group inhibits adcy1a group (adcy1a, adcy2a, adcy2b, adcy3a, adcy5, adcy7, adcy8, 130529086 [ADCY1], 130515968 [ADCY3], 130529878 [ADCY6], 130530663 [ADCY6], 130523019 [ADCY8], si:dkey-206f10.1, 130527581 [ADCY9], 130515478 [ADCY9]).
prkcea/130534076 [PRKCE] activates hrasa group (hrasa, kras, rras2, rras, zgc:55558, 130528816 [MRAS]), slc9a1a/130517808 [SLC9A1] and mylk4b group (mylk4b, mylk5, mylk4a, 130521763 [MYLK]).
mylk4b group activates myl2a group (myl2a, myl2b, myl13, cmlc1) by phosphorylation.
hrasa group activates raf1a.
raf1a activates map2k1/map2k2a by phosphorylation.
map2k1/map2k2a activates mapk3/mapk1 by phosphorylation.
mapk3/mapk1 activates rps6kb1b/rps6kb1a/130526789 [RPS6KB] by phosphorylation.
mapk3/mapk1 activates slc9a1a/130517808 [SLC9A1].
rps6kb1b/rps6kb1a/130526789 [RPS6KB] activates rps6.
adcy1a group activates 3',5'-Cyclic AMP.
3',5'-Cyclic AMP activates prkacbb/prkacba/130527227 [PKA].
prkacbb/prkacba/130527227 [PKA] activates lipeb/lipea by phosphorylation.
pik3cg group acts indirectly on akt3b group (akt3b, akt1, akt3a, 130535619 [AKT], 130538213 [AKT]) (phosphorylation).
akt3b group activates nos1, mapk3/mapk1 and pde3b by phosphorylation.
akt3b group indirectly activates mtor.
nos1 activates Nitric oxide.
mtor activates rps6kb1b/rps6kb1a/130526789 [RPS6KB] by phosphorylation.
mapk3/mapk1 activates rps6kb1b/rps6kb1a/130526789 [RPS6KB].
mapk3/mapk1 induces expression of egr1/130537398 [EGR1] and jag1b/130535202 [JAG1].
jag1b/130535202 [JAG1] binds notch3.
pde3b inhibits 3',5'-Cyclic AMP.
gnb1a group activates prkaa2 group (prkaa2, prkaa1, prkab1a, prkab2, prkab1b, prkag3b, prkag3a, prkag1, 130513696 [PRKAG], 130539422 [PRKAG]), hrasa group and plcb2 group (plcb2, plcb3, plcb1l, 130534177 [PLCB], 130516593 [PLCB]).
plcb2 group activates D-myo-Inositol 1,4,5-trisphosphate and Diacylglycerol.
Diacylglycerol activates prkcea/130534076 [PRKCE].
D-myo-Inositol 1,4,5-trisphosphate activates itpr1a group (itpr1a, itpr1b, itpr2, itpr3) and ryr1b group (ryr1b, ryr2a, ryr3, 130538094 [RYR1], 130534091 [RYR2], 130540053 [RYR3]).
ryr1b group activates Calcium cation.
Calcium cation activates calm2a group (calm2a, calml4a, calm3a, calml4b, 130515741 [CALM]).
calm2a group activates mylk4b group and nos1.
prkaa2 group indirectly induces expression of ppargc1a and klf2b/130529328 [KLF2].
prkaa2 group indirectly represses expression of sphk2/130514634 [SPHK].
ppargc1a induces expression of nrf1 and tfam.
klf2b/130529328 [KLF2] induces expression of nos1.
sphk2/130514634 [SPHK] activates Sphingosine 1-phosphate.
pik3c3/pik3r4 binds becn1.
becn1 activates map1lc3c group (map1lc3c, map1lc3b, map1lc3cl, map1lc3a).
gna13b group indirectly activates si:ch73-60h1.1.
si:ch73-60h1.1 inhibits hdac5/hdac4/130522216 [HDAC4_5] by phosphorylation.
hdac5/hdac4/130522216 [HDAC4_5] represses expression of mef2aa group (mef2aa, mef2b, mef2cb, mef2d, 130517225 [MEF2C], 130518574 [MEF2D]).
mef2aa group induces expression of klf2b/130529328 [KLF2].
tgfbr1b activates smad3a/130525690 [SMAD2].
smad3a/130525690 [SMAD2] binds smad4a/smad10a/130525278 [SMAD4].
serpine1 inhibits plat.
plat inhibits Fibrin.
The complex of smad4a/smad10a/130525278 [SMAD4] + smad3a/130525690 [SMAD2] induces expression of sphk2/130514634 [SPHK], acta2 and ccn2a.
The complex of smad4a/smad10a/130525278 [SMAD4] + smad3a/130525690 [SMAD2] represses expression of cdh31/130536803 [CDH1].
130514085 [AGTR1] activates serpine1.

## Genes
130529086: adenylate cyclase type 1-like [K08041; EC 4.6.1.1]
adcy1a (130538675): LOW QUALITY PROTEIN: adenylate cyclase type 1 [K08041; EC 4.6.1.1]
adcy2a (130532478): adenylate cyclase type 2 [K08042; EC 4.6.1.1]
adcy2b (130518647): adenylate cyclase type 2b isoform X1 [K08042; EC 4.6.1.1]
130515968: adenylate cyclase type 3-like [K08043; EC 4.6.1.1]
adcy3a (130532052): adenylate cyclase type 3 [K08043; EC 4.6.1.1]
adcy5 (130524813): adenylate cyclase type 5 isoform X1 [K08045; EC 4.6.1.1]
130529878: adenylate cyclase type 6-like [K08046; EC 4.6.1.1]
130530663: adenylate cyclase type 6-like isoform X1 [K08046; EC 4.6.1.1]
adcy7 (130521879): adenylate cyclase type 7 isoform X1 [K08047; EC 4.6.1.1]
130523019: adenylate cyclase type 8-like [K08048; EC 4.6.1.1]
si:dkey-206f10.1 (130516250): LOW QUALITY PROTEIN: adenylate cyclase type 8 [K08048; EC 4.6.1.1]
adcy8 (130538837): adenylate cyclase type 8 isoform X1 [K08048; EC 4.6.1.1]
130527581: adenylate cyclase type 9-like isoform X1 [K08049; EC 4.6.1.1]
130515478: adenylate cyclase type 9-like isoform X1 [K08049; EC 4.6.1.1]
130527227: cAMP-dependent protein kinase catalytic subunit alpha isoform X1 [K04345; EC 2.7.11.11]
prkacbb (130539508): protein kinase, cAMP-dependent, catalytic, beta b isoform X1 [K04345; EC 2.7.11.11]
prkacba (130528158): protein kinase, cAMP-dependent, catalytic, beta a isoform X1 [K04345; EC 2.7.11.11]
lipeb (130519744): LOW QUALITY PROTEIN: hormone-sensitive lipase [K07188; EC 3.1.1.79]
lipea (130517918): lipase, hormone-sensitive a [K07188; EC 3.1.1.79]
apln (130531202): apelin isoform X1 [K05225]
apela (130528009): apelin receptor early endogenous ligand [K25355]
aplnr2 (130536613): apelin receptor 2 [K04174]
130517566: apelin receptor B-like [K04174]
130525850: apelin receptor A [K04174]
gnai1 (130519142): guanine nucleotide-binding protein G(i) subunit alpha-1 [K04630]
gnai3 (130529859): guanine nucleotide-binding protein G(i) subunit alpha [K04630]
130523857: guanine nucleotide-binding protein G(i) subunit alpha-2-like [K04630]
130536358: guanine nucleotide-binding protein G(i) subunit alpha-1 [K04630]
gnai2b (130525027): guanine nucleotide-binding protein G(i) subunit alpha-2b [K04630]
gnb1a (130530190): guanine nucleotide-binding protein G(I)/G(S)/G(T) subunit beta-1 [K04536]
gnb1b (130524226): guanine nucleotide binding protein (G protein), beta polypeptide 1b [K04536]
gnb2 (130537895): guanine nucleotide-binding protein G(I)/G(S)/G(T) subunit beta-2 [K04537]
130528053: guanine nucleotide-binding protein G(I)/G(S)/G(T) subunit beta-3-like [K07825]
gnb3a (130533009): guanine nucleotide-binding protein G(I)/G(S)/G(T) subunit beta-3a [K07825]
130528204: guanine nucleotide-binding protein subunit beta-4 isoform X1 [K04538]
gnb5b (130520163): guanine nucleotide-binding protein subunit beta-5b [K04539]
gnb5a (130535904): guanine nucleotide-binding protein subunit beta-5a [K04539]
130539937: guanine nucleotide-binding protein G(I)/G(S)/G(O) subunit gamma-2 [K07826]
gng3 (130537591): guanine nucleotide-binding protein G(I)/G(S)/G(O) subunit gamma-3 [K04540]
130534002: guanine nucleotide-binding protein G(I)/G(S)/G(O) subunit gamma-4 [K04541]
si:dkey-204f11.64 (130515513): guanine nucleotide-binding protein G(I)/G(S)/G(O) subunit gamma-5 [K04542]
gng5 (130539078): guanine nucleotide-binding protein G(I)/G(S)/G(O) subunit gamma-5 [K04542]
gng7 (130512958): guanine nucleotide-binding protein G(I)/G(S)/G(O) subunit gamma-7 [K04543]
gng8 (130537145): guanine nucleotide-binding protein G(I)/G(S)/G(O) subunit gamma-8 [K04544]
gng10 (130517372): guanine nucleotide-binding protein G(I)/G(S)/G(O) subunit gamma-10 [K04545]
si:ch211-286b5.5 (130527681): guanine nucleotide-binding protein G(I)/G(S)/G(O) subunit gamma-10 [K04545]
130515592: guanine nucleotide-binding protein G(I)/G(S)/G(O) subunit gamma-12-like [K04347]
gng12a (130538636): guanine nucleotide-binding protein G(I)/G(S)/G(O) subunit gamma-12a [K04347]
130528087: guanine nucleotide-binding protein G(I)/G(S)/G(O) subunit gamma-13-like [K04547]
gng13b (130515514): guanine nucleotide-binding protein G(I)/G(S)/G(O) subunit gamma-13b [K04547]
gngt1 (130518160): guanine nucleotide-binding protein G(T) subunit gamma-T1 [K04548]
gngt2b (130539746): guanine nucleotide-binding protein G(I)/G(S)/G(O) subunit gamma-T2b [K04549]
130516731: guanine nucleotide-binding protein G(q) subunit alpha-like [K04634]
130525942: guanine nucleotide-binding protein G(q) subunit alpha isoform X1 [K04634]
plcb2 (130513289): 1-phosphatidylinositol 4,5-bisphosphate phosphodiesterase beta-2 isoform X1 [K05858; EC 3.1.4.11]
130534177: 1-phosphatidylinositol 4,5-bisphosphate phosphodiesterase beta-1 isoform X1 [K05858; EC 3.1.4.11]
plcb3 (130522240): 1-phosphatidylinositol 4,5-bisphosphate phosphodiesterase beta-3 isoform X1 [K05858; EC 3.1.4.11]
plcb1l (130516591): 1-phosphatidylinositol 4,5-bisphosphate phosphodiesterase beta-1 [K05858; EC 3.1.4.11]
130516593: 1-phosphatidylinositol 4,5-bisphosphate phosphodiesterase beta-4-like isoform X1 [K05858; EC 3.1.4.11]
itpr1a (130524771): inositol 1,4,5-trisphosphate receptor type 1 isoform X1 [K04958]
itpr1b (130524856): inositol 1,4,5-trisphosphate receptor type 1 isoform X1 [K04958]
itpr2 (130536793): inositol 1,4,5-trisphosphate receptor type 2 isoform X1 [K04959]
itpr3 (130530401): inositol 1,4,5-trisphosphate receptor type 3 isoform X1 [K04960]
ryr1b (130534577): ryanodine receptor 1b isoform X1 [K04961]
130538094: ryanodine receptor 1-like isoform X1 [K04961]
130534091: ryanodine receptor 2-like isoform X1 [K04962]
ryr2a (130525700): ryanodine receptor 2 isoform X1 [K04962]
130540053: ryanodine receptor 3-like isoform X1 [K04963]
ryr3 (130516554): ryanodine receptor 3 isoform X1 [K04963]
calm2a (130534050): calmodulin 2a (phosphorylase kinase, delta) [K02183]
calml4a (130521917): calmodulin-like protein 4a [K02183]
calm3a (130535037): calmodulin 3a (phosphorylase kinase, delta) [K02183]
130515741: calmodulin-1 [K02183]
calml4b (130536611): calmodulin-like protein 4 [K02183]
nos1 (130525474): nitric oxide synthase, brain isoform X1 [K13240; EC 1.14.13.39]
prkcea (130533229): LOW QUALITY PROTEIN: protein kinase C epsilon type [K18050; EC 2.7.11.13]
130534076: protein kinase C epsilon type-like [K18050; EC 2.7.11.13]
130517808: Na(+)/H(+) exchanger beta-like isoform X1 [K05742]
slc9a1a (130532884): Na(+)/H(+) exchanger beta isoform X1 [K05742]
slc8a1b (130533453): sodium/calcium exchanger 1b isoform X1 [K05849]
slc8a1a (130527416): sodium/calcium exchanger 1a isoform X1 [K05849]
slc8a3 (130539861): sodium/calcium exchanger 3 isoform X1 [K05849]
slc8a2b (130534586): sodium/calcium exchanger 2b [K05849]
130522241: sodium/calcium exchanger 1-like isoform X1 [K05849]
slc8a4a (130537537): solute carrier family 8 member 4a [K05849]
130521763: myosin light chain kinase, smooth muscle-like [K00907; EC 2.7.11.18]
mylk4b (130528397): myosin light chain kinase 2, skeletal/cardiac muscle isoform X1 [K00907; EC 2.7.11.18]
mylk5 (130514969): myosin light chain kinase, smooth muscle isoform X1 [K00907; EC 2.7.11.18]
mylk4a (130539264): myosin light chain kinase 3 isoform X1 [K00907; EC 2.7.11.18]
myl2a (130524329): myosin regulatory light chain 2a [K10351]
myl2b (130525264): myosin, light chain 2b, regulatory, cardiac, slow isoform X1 [K10351]
myl13 (130538335): myosin, light chain 13 isoform X1 [K12749]
cmlc1 (130517139): cardiac myosin light chain-1 [K12750]
hrasa (130536738): HRas proto-oncogene, GTPase a [K02833]
zgc:55558 (130514432): GTPase KRas [K07827]
kras (130536798): GTPase KRas isoform X1 [K07827]
rras2 (130521458): ras-related protein R-Ras2 [K07830]
rras (130523374): ras-related protein R-Ras isoform X1 [K07830]
130528816: ras-related protein M-Ras [K07831]
raf1a (130529511): raf-1 proto-oncogene, serine/threonine kinase a isoform X1 [K04366; EC 2.7.11.1]
map2k1 (130535835): dual specificity mitogen-activated protein kinase kinase 1 [K04368; EC 2.7.12.2]
map2k2a (130528688): dual specificity mitogen-activated protein kinase kinase 2a [K04369; EC 2.7.12.2]
mapk3 (130515150): mitogen-activated protein kinase 3 [K04371; EC 2.7.11.24]
mapk1 (130526022): mitogen-activated protein kinase 1 [K04371; EC 2.7.11.24]
rps6kb1b (130535301): ribosomal protein S6 kinase beta-1 isoform X1 [K04688; EC 2.7.11.1]
rps6kb1a (130537411): ribosomal protein S6 kinase beta-1 isoform X1 [K04688; EC 2.7.11.1]
130526789: ribosomal protein S6 kinase beta-2-like isoform X1 [K04688; EC 2.7.11.1]
rps6 (130526667): 40S ribosomal protein S6 [K02991]
pik3cg (130519295): phosphatidylinositol 4,5-bisphosphate 3-kinase catalytic subunit gamma isoform isoform X1 [K21289; EC 2.7.1.153]
si:rp71-17i16.5 (130529987): phosphatidylinositol 4,5-bisphosphate 3-kinase catalytic subunit gamma isoform isoform X1 [K21289; EC 2.7.1.153]
pik3r5 (130527606): phosphoinositide 3-kinase regulatory subunit 5 isoform X1 [K21290]
130527609: phosphoinositide 3-kinase regulatory subunit 6 isoform X1 [K21290]
akt3b (130527459): RAC-gamma serine/threonine-protein kinase [K04456; EC 2.7.11.1]
akt1 (130513171): RAC-alpha serine/threonine-protein kinase [K04456; EC 2.7.11.1]
akt3a (130534218): RAC-gamma serine/threonine-protein kinase [K04456; EC 2.7.11.1]
130535619: RAC-beta serine/threonine-protein kinase isoform X1 [K04456; EC 2.7.11.1]
130538213: RAC-beta serine/threonine-protein kinase-like [K04456; EC 2.7.11.1]
mtor (130529749): serine/threonine-protein kinase mTOR [K07203; EC 2.7.11.1]
130537398: early growth response protein 1-B-like [K09203]
egr1 (130531306): early growth response protein 1 [K09203]
jag1b (130533362): protein jagged-1b [K06052]
130535202: protein jagged-1b isoform X1 [K06052]
notch3 (130514388): neurogenic locus notch homolog protein 3 [K20995]
ccnd1 (130536034): G1/S-specific cyclin-D1 [K04503]
pde3b (130521036): LOW QUALITY PROTEIN: cGMP-inhibited 3',5'-cyclic phosphodiesterase 3B [K13296; EC 3.1.4.17]
pik3c3 (130523156): phosphatidylinositol 3-kinase catalytic subunit type 3 isoform X1 [K00914; EC 2.7.1.137]
pik3r4 (130532166): phosphoinositide 3-kinase regulatory subunit 4 [K08333; EC 2.7.11.1]
becn1 (130522995): beclin-1 [K08334]
map1lc3c (130527544): microtubule-associated proteins 1A/1B light chain 3C [K10435]
map1lc3b (130536462): microtubule-associated proteins 1A/1B light chain 3B isoform X1 [K10435]
map1lc3cl (130530806): microtubule-associated proteins 1A/1B light chain 3C [K10435]
map1lc3a (130524950): microtubule-associated proteins 1A/1B light chain 3A [K10435]
prkaa2 (130529127): 5'-AMP-activated protein kinase catalytic subunit alpha-2 isoform X1 [K07198; EC 2.7.11.31]
prkaa1 (130516785): 5'-AMP-activated protein kinase catalytic subunit alpha-1 [K07198; EC 2.7.11.31]
prkab1a (130517193): 5'-AMP-activated protein kinase subunit beta-1a [K07199]
prkab2 (130538327): 5'-AMP-activated protein kinase subunit beta-2 [K07199]
prkab1b (130526063): 5'-AMP-activated protein kinase subunit beta-1b [K07199]
130513696: 5'-AMP-activated protein kinase, regulatory gamma subunit [K07200]
prkag3b (130534319): 5'-AMP-activated protein kinase subunit gamma-3b isoform X1 [K07200]
prkag3a (130522265): 5'-AMP-activated protein kinase subunit gamma-1 isoform X1 [K07200]
prkag1 (130524094): 5'-AMP-activated protein kinase subunit gamma-1 [K07200]
130539422: 5'-AMP-activated protein kinase, regulatory gamma subunit [K07200]
ppargc1a (130522066): peroxisome proliferator-activated receptor gamma coactivator 1-alpha isoform X1 [K07202]
nrf1 (130519001): nuclear respiratory factor 1 isoform X1 [K11831]
tfam (130526309): transcription factor A, mitochondrial [K11830]
130529328: Krueppel-like factor 2 isoform X1 [K17845]
klf2b (130538467): Krueppel-like factor 2b [K17845]
130514634: sphingosine kinase 1 isoform X1 [K04718; EC 2.7.1.91]
sphk2 (130532917): sphingosine kinase 2 [K04718; EC 2.7.1.91]
gna13b (130514840): guanine nucleotide-binding protein subunit alpha-13b [K04639]
130530704: guanine nucleotide-binding protein subunit alpha-13-like [K04639]
si:ch73-60h1.1 (130528791): calcium/calmodulin-dependent protein kinase type IV [K05869; EC 2.7.11.17]
hdac5 (130514645): histone deacetylase 5 isoform X1 [K11406; EC 3.5.1.98]
130522216: histone deacetylase 4-like isoform X1 [K11406; EC 3.5.1.98]
hdac4 (130522627): histone deacetylase 4 isoform X1 [K11406; EC 3.5.1.98]
mef2aa (130535721): myocyte enhancer factor 2aa isoform X1 [K09260]
mef2b (130528600): myocyte-specific enhancer factor 2B [K09261]
mef2cb (130525245): myocyte enhancer factor 2cb isoform X1 [K04454]
130517225: myocyte-specific enhancer factor 2C-like isoform X1 [K04454]
mef2d (130532121): myocyte-specific enhancer factor 2D [K09262]
130518574: myocyte-specific enhancer factor 2D homolog isoform X1 [K09262]
tgfbr1b (130513567): TGF-beta receptor type-1b isoform X1 [K04674; EC 2.7.11.30]
130525690: mothers against decapentaplegic homolog 2 [K04500]
smad3a (130517732): mothers against decapentaplegic homolog 3a [K23605]
smad4a (130517159): mothers against decapentaplegic homolog 4a [K04501]
130525278: mothers against decapentaplegic homolog 4-like [K04501]
smad10a (130518262): mothers against decapentaplegic homolog 4 isoform X1 [K04501]
acta2 (130540373): actin, aortic smooth muscle isoform X1 [K12313]
cdh31 (130533542): B-cadherin isoform X1 [K05689]
130536803: cadherin-1-like [K05689]
ccn2a (130516095): CCN family member 2a [K06827]
130514085: LOW QUALITY PROTEIN: type-1 angiotensin II receptor-like [K04166]
serpine1 (130523039): plasminogen activator inhibitor 1 [K03982]
plat (130526361): tissue-type plasminogen activator isoform X1 [K01343; EC 3.4.21.68]

## Compounds on the reference map, across all species
Calcium cation; H+; Diacylglycerol; Fibrin; Nitric oxide; 3',5'-Cyclic AMP; D-myo-Inositol 1,4,5-trisphosphate; Sodium cation; Sphingosine 1-phosphate

## Related pathways
MAPK signaling pathway; Calcium signaling pathway; Autophagy - animal; mTOR signaling pathway; Vascular smooth muscle contraction; Tight junction
